Biotin biosynthesis in Cudoniella acicularis

Class: Cofactor biosynthesis. Proteins placed by automatic annotation (unreviewed entries).

Other members. Genes: G7Y89_g1880 (A0A8H4RUF8), G7Y89_g1881 (A0A8H4RW79)
